Galactose metabolism - Allostella vacuolata
KEGG pathway svc00052
Organism: Allostella vacuolata (Prokaryotes > Bacteria > Alphaproteobacteria > Allostella)
Genes are placed on KEGG's reference pathway by orthology. The organism may not use every step.
Class: Metabolism > Carbohydrate metabolism

UDP-Galf biosynthesis, UDP-Glc => UDP-Galf (module M01004, complete in this genome)
1) UDP-glucose <=> UDP-alpha-D-galactose (R00291, EC 5.1.3.2). Catalysed by UDP-glucose 4-epimerase: STVA_53980, STVA_20320, STVA_34500, STVA_41860.
2) UDP-alpha-D-galactose <=> UDP-alpha-D-galactofuranose (R00505, EC 5.4.99.9). Catalysed by UDP-galactopyranose mutase: STVA_15900.

Further reactions
  2-Dehydro-3-deoxy-D-galactonate => 2-Dehydro-3-deoxy-6-phospho-D-galactonate. ATP + 2-Dehydro-3-deoxy-D-galactonate <=> ADP + 2-Dehydro-3-deoxy-6-phospho-D-galactonate (R03387, EC 2.7.1.58). Catalysed by 2-dehydro-3-deoxygalactonokinase: dgoK (STVA_24230).
  2-Dehydro-3-deoxy-6-phospho-D-galactonate => D-Glyceraldehyde 3-phosphate. 2-Dehydro-3-deoxy-6-phospho-D-galactonate <=> Pyruvate + D-Glyceraldehyde 3-phosphate (R01064, EC 4.1.2.21). Catalysed by 2-dehydro-3-deoxyphosphogalactonate aldolase: STVA_24220.
  D-Tagatose 6-phosphate <=> D-Tagatose 1,6-bisphosphate. D-Tagatose 6-phosphate + ATP <=> D-Tagatose 1,6-bisphosphate + ADP (R03236, EC 2.7.1.11). Catalysed by ATP-dependent phosphofructokinase / diphosphate-dependent phosphofructokinase: pfkA (STVA_11170).
  alpha-D-Glucose <=> alpha-D-Glucose 6-phosphate. ATP + alpha-D-Glucose <=> ADP + alpha-D-Glucose 6-phosphate (R01786, EC 2.7.1.2). Catalysed by glucokinase: glk (STVA_27750); glucokinase: STVA_19180.
  Sucrose => D-Glucose + D-Fructose. Sucrose + H2O <=> D-Fructose + D-Glucose (R00801, EC 3.2.1.20). Catalysed by alpha-glucosidase: aglA_1 (STVA_38850), aglA_2 (STVA_38990), aglA_3 (STVA_39000).
  D-Glucose 1-phosphate <=> UDP-glucose. UTP + D-Glucose 1-phosphate <=> Diphosphate + UDP-glucose (R00289, EC 2.7.7.9). Catalysed by UTP--glucose-1-phosphate uridylyltransferase: STVA_16400.

Modules complete in this genome
  UDP-Galf biosynthesis, UDP-Glc => UDP-Galf (M01004)
